# Fatty acid degradation - Bacillus cabrialesii
KEGG pathway bcab00071
Organism: Bacillus cabrialesii (Prokaryotes > Bacteria > Bacilli > Bacillus)
Genes are placed on KEGG's reference pathway by orthology. The organism may not use every step.
Class: Metabolism > Lipid metabolism

## beta-Oxidation (module M00087, partly present)
Step 1: Palmitoyl-CoA => trans-Hexadec-2-enoyl-CoA. Reaction R01279. No gene is listed for this step.
Step 2: trans-Hexadec-2-enoyl-CoA <=> (S)-3-Hydroxyhexadecanoyl-CoA. (S)-3-Hydroxyhexadecanoyl-CoA <=> trans-Hexadec-2-enoyl-CoA + H2O (R04738, EC 4.2.1.17). Catalysed by enoyl-CoA hydratase: EFK13_14500.
Step 3: (S)-3-Hydroxyhexadecanoyl-CoA <=> 3-Oxopalmitoyl-CoA. (S)-3-Hydroxyhexadecanoyl-CoA + NAD+ <=> 3-Oxopalmitoyl-CoA + NADH + H+ (R04737, EC 1.1.1.35). Catalysed by 3-hydroxyacyl-CoA dehydrogenase: EFK13_16840.
Step 4: 3-Oxopalmitoyl-CoA <=> Tetradecanoyl-CoA + Acetyl-CoA. Tetradecanoyl-CoA + Acetyl-CoA <=> CoA + 3-Oxopalmitoyl-CoA (R03991, EC 2.3.1.16). Catalysed by acetyl-CoA acyltransferase: EFK13_16835.
Step 5: Tetradecanoyl-CoA => trans-Tetradec-2-enoyl-CoA. Reaction R03990. No gene is listed for this step.
Step 6: trans-Tetradec-2-enoyl-CoA <=> (S)-3-Hydroxytetradecanoyl-CoA. (S)-3-Hydroxytetradecanoyl-CoA <=> trans-Tetradec-2-enoyl-CoA + H2O (R04740, EC 4.2.1.17). Catalysed by enoyl-CoA hydratase: EFK13_14500.
Step 7: (S)-3-Hydroxytetradecanoyl-CoA <=> 3-Oxotetradecanoyl-CoA. (S)-3-Hydroxytetradecanoyl-CoA + NAD+ <=> 3-Oxotetradecanoyl-CoA + NADH (R04739, EC 1.1.1.35). Catalysed by 3-hydroxyacyl-CoA dehydrogenase: EFK13_16840.
Step 8: 3-Oxotetradecanoyl-CoA <=> Lauroyl-CoA + Acetyl-CoA. Lauroyl-CoA + Acetyl-CoA <=> CoA + 3-Oxotetradecanoyl-CoA (R03858, EC 2.3.1.16). Catalysed by acetyl-CoA acyltransferase: EFK13_16835.
Step 9: Lauroyl-CoA => 2-trans-Dodecenoyl-CoA. Reaction R03857. No gene is listed for this step.
Step 10: 2-trans-Dodecenoyl-CoA <=> (S)-3-Hydroxydodecanoyl-CoA. (S)-3-Hydroxydodecanoyl-CoA <=> 2-trans-Dodecenoyl-CoA + H2O (R04170, EC 4.2.1.17). Catalysed by enoyl-CoA hydratase: EFK13_14500.
Step 11: (S)-3-Hydroxydodecanoyl-CoA <=> 3-Oxododecanoyl-CoA. (S)-3-Hydroxydodecanoyl-CoA + NAD+ <=> 3-Oxododecanoyl-CoA + NADH + H+ (R04741, EC 1.1.1.35). Catalysed by 3-hydroxyacyl-CoA dehydrogenase: EFK13_16840.
Step 12: 3-Oxododecanoyl-CoA <=> Decanoyl-CoA + Acetyl-CoA. Decanoyl-CoA + Acetyl-CoA <=> CoA + 3-Oxododecanoyl-CoA (R04742, EC 2.3.1.16). Catalysed by acetyl-CoA acyltransferase: EFK13_16835.
Step 13: Decanoyl-CoA => trans-Dec-2-enoyl-CoA. Reaction R04754. No gene is listed for this step.
Step 14: trans-Dec-2-enoyl-CoA <=> (S)-Hydroxydecanoyl-CoA. (S)-Hydroxydecanoyl-CoA <=> trans-Dec-2-enoyl-CoA + H2O (R04744, EC 4.2.1.17). Catalysed by enoyl-CoA hydratase: EFK13_14500.
Step 15: (S)-Hydroxydecanoyl-CoA <=> 3-Oxodecanoyl-CoA. (S)-Hydroxydecanoyl-CoA + NAD+ <=> 3-Oxodecanoyl-CoA + NADH + H+ (R04743, EC 1.1.1.35). Catalysed by 3-hydroxyacyl-CoA dehydrogenase: EFK13_16840.
Step 16: 3-Oxodecanoyl-CoA <=> Octanoyl-CoA + Acetyl-CoA. Octanoyl-CoA + Acetyl-CoA <=> CoA + 3-Oxodecanoyl-CoA (R03778, EC 2.3.1.16). Catalysed by acetyl-CoA acyltransferase: EFK13_16835.
Step 17: Octanoyl-CoA => trans-Oct-2-enoyl-CoA. Reaction R03777. No gene is listed for this step.
Step 18: trans-Oct-2-enoyl-CoA <=> (S)-3-Hydroxyoctanoyl-CoA. (S)-3-Hydroxyoctanoyl-CoA <=> trans-Oct-2-enoyl-CoA + H2O (R04746, EC 4.2.1.17). Catalysed by enoyl-CoA hydratase: EFK13_14500.
Step 19: (S)-3-Hydroxyoctanoyl-CoA <=> 3-Oxooctanoyl-CoA. (S)-3-Hydroxyoctanoyl-CoA + NAD+ <=> 3-Oxooctanoyl-CoA + NADH + H+ (R04745, EC 1.1.1.35). Catalysed by 3-hydroxyacyl-CoA dehydrogenase: EFK13_16840.
Step 20: 3-Oxooctanoyl-CoA <=> Hexanoyl-CoA + Acetyl-CoA. Hexanoyl-CoA + Acetyl-CoA <=> CoA + 3-Oxooctanoyl-CoA (R04747, EC 2.3.1.16). Catalysed by acetyl-CoA acyltransferase: EFK13_16835.
Step 21: Hexanoyl-CoA => trans-Hex-2-enoyl-CoA. Hexanoyl-CoA + FAD <=> trans-Hex-2-enoyl-CoA + FADH2 (R04751, EC 1.3.8.1). Catalysed by butyryl-CoA dehydrogenase: acdA (EFK13_19130).
Step 22: trans-Hex-2-enoyl-CoA <=> (S)-Hydroxyhexanoyl-CoA. Reaction R04749. No gene is listed for this step.
Step 23: (S)-Hydroxyhexanoyl-CoA <=> 3-Oxohexanoyl-CoA. (S)-Hydroxyhexanoyl-CoA + NAD+ <=> 3-Oxohexanoyl-CoA + NADH + H+ (R04748, EC 1.1.1.35). Catalysed by 3-hydroxyacyl-CoA dehydrogenase: EFK13_16840.
Step 24: 3-Oxohexanoyl-CoA <=> Butanoyl-CoA + Acetyl-CoA. Acetyl-CoA + Butanoyl-CoA <=> CoA + 3-Oxohexanoyl-CoA (R01177, EC 2.3.1.16, 2.3.1.9). Catalysed by acetyl-CoA C-acetyltransferase: EFK13_05845, EFK13_12280; acetyl-CoA acyltransferase: EFK13_16835.
Step 25: Butanoyl-CoA => Crotonoyl-CoA. Butanoyl-CoA + FAD <=> FADH2 + Crotonoyl-CoA (R01175, EC 1.3.8.1). Catalysed by butyryl-CoA dehydrogenase: acdA.
Step 26: Crotonoyl-CoA <=> (S)-3-Hydroxybutanoyl-CoA. (S)-3-Hydroxybutanoyl-CoA <=> Crotonoyl-CoA + H2O (R03026, EC 4.2.1.17). Catalysed by enoyl-CoA hydratase: EFK13_14500.
Step 27: (S)-3-Hydroxybutanoyl-CoA <=> Acetoacetyl-CoA. (S)-3-Hydroxybutanoyl-CoA + NAD+ <=> Acetoacetyl-CoA + NADH + H+ (R01975, EC 1.1.1.35). Catalysed by 3-hydroxyacyl-CoA dehydrogenase: EFK13_16840.
Step 28: Acetoacetyl-CoA <=> Acetyl-CoA. 2 Acetyl-CoA <=> CoA + Acetoacetyl-CoA (R00238, EC 2.3.1.16, 2.3.1.9). Catalysed by acetyl-CoA C-acetyltransferase: EFK13_05845, EFK13_12280; acetyl-CoA acyltransferase: EFK13_16835.

## Further reactions
- Hexadecanoic acid <=> Palmitoyl-CoA. ATP + Hexadecanoic acid + CoA <=> AMP + Palmitoyl-CoA + Diphosphate (R01280, EC 6.2.1.3). Catalysed by long-chain-fatty-acid---CoA ligase: lcfB (EFK13_05805), lcfA (EFK13_14510).
- Primary alcohol <=> Aldehyde. Primary alcohol + NAD+ <=> Aldehyde + NADH + H+ (R00623, EC 1.1.1.1). Catalysed by S-(hydroxymethyl)glutathione dehydrogenase / alcohol dehydrogenase: EFK13_02095, EFK13_13665; alcohol dehydrogenase, propanol-preferring: adhP (EFK13_10470).
- Aldehyde <=> Fatty acid. Aldehyde + NAD+ + H2O <=> Fatty acid + NADH + H+ (R00631, EC 1.2.1.3). Catalysed by aldehyde dehydrogenase (NAD+): dhaS (EFK13_10685), EFK13_19530, EFK13_19975, EFK13_20470.
- Fatty acid => alpha-Hydroxy fatty acid. [Reduced NADPH---hemoprotein reductase] + Fatty acid + Oxygen <=> alpha-Hydroxy fatty acid + [Oxidized NADPH---hemoprotein reductase] + H2O (R04121, EC 1.14.14.1). Catalysed by cytochrome P450 / NADPH-cytochrome P450 reductase: cypD (EFK13_04180), cypB (EFK13_13775).

## Modules complete in this genome
- beta-Oxidation, acyl-CoA synthesis (M00086)
